Thyroid hormone signaling pathway - Microtus oregoni (creeping vole)
KEGG pathway morg04919
Organism: Microtus oregoni (creeping vole) (Eukaryotes > Animals > Mammals > Rodents)
The steps and any description are KEGG's general ones. This genome's genes are matched to them by orthology.
Class: Organismal Systems > Endocrine system

The thyroid hormones (THs) are important regulators of growth, development and metabolism. The action of TH is mainly mediated by T3 (3,5,3'-triiodo-L-thyronine). Thyroid hormones, L-thyroxine (T4) and T3 enter the cell through transporter proteins. Although the major form of TH in the blood is T4, it is converted to the more active hormone T3 within cells. T3 binds to nuclear thyroid hormone receptors (TRs), which functions as a ligand-dependent transcription factor and controls the expression of target genes (genomic action). Nongenomic mechanisms of action is initiated at the integrin receptor. The plasma membrane alpha(v)beta(3)-integrin has distinct binding sites for T3 and T4. One binding site binds only T3 and activates the phosphatidylinositol 3-kinase (PI3K) pathway. The other binding site binds both T3 and T4 and activates the ERK1/2 MAP kinase pathway.

## Interactions and regulation (reference wiring, genes placed by orthology)
- Key: -> activation, -| inhibition, => induced expression, =| repressed expression, --- binding, -+- dissociation, ..> indirect effect, -/- lost interaction, ... state change.
- Triiodothyronine -> the complex of Itgb3 + Itgav
- the complex of Itgb3 + Itgav -> Plcb3 group (Plcb3, Plcb1, Plcb4, Plcb2, Plcd3, Plcd4, Plcd1, Plce1, Plcg1, Plcg2, Plcz1); Hras/Kras/Nras (indirect effect)
- Hras/Kras/Nras -> Raf1
- Raf1 -> Map2k1/Map2k2 (phosphorylation)
- Map2k1/Map2k2 -> Mapk3/Mapk1 (phosphorylation)
- Mapk3/Mapk1 -> 121442179 [STAT1]/121458866 [STAT1]; Tp53; Esr1; Thrb (phosphorylation)
- Mapk3/Mapk1 -> Atp1a1 group (Atp1a1, Atp1a2, Atp1a3, Atp1b4, Atp1b1, Atp1b2, Atp1b3, Fxyd2, 121442116 [ATP1A])
- Plcb3 group -> D-myo-Inositol 1,4,5-trisphosphate; Diacylglycerol
- Diacylglycerol -> Prkca/Prkcb/Prkcg
- Prkca/Prkcb/Prkcg -> Mapk3/Mapk1 (indirect effect)
- Prkca/Prkcb/Prkcg -> Slc9a1 (phosphorylation)
- 3',5'-Cyclic AMP -> Prkacb/Prkaca
- Prkacb/Prkaca -> Map2k1/Map2k2
- the complex of Ncor1 + Sin3a + Hdac1 group (Hdac1, Hdac2, Hdac3, 121438918 [HDAC1_2], 121443315 [HDAC1_2], 121443415 [HDAC1_2]) --- the complex of Thrb/121442313 [THRA]/121456123 [THRA] + Rxra/Rxrb/Rxrg
- Triiodothyronine --- Thrb/121442313 [THRA]/121456123 [THRA]
- Thyroxine -> the complex of Itgb3 + Itgav
- Calcium cation -> Prkca/Prkcb/Prkcg
- the complex of Kat2a/Kat2b + Ncoa2/Ncoa3 + Crebbp/121461086 [EP300] --- the complex of Thrb/121442313 [THRA]/121456123 [THRA] + Rxra/Rxrb/Rxrg
- the complex of Med4 group (Med4, Med12l, Med13l, Med13, Med16, Med17, Med27, Med30, 121444960 [MED12], 121457016 [MED24]) + Med4 group --- the complex of Thrb/121442313 [THRA]/121456123 [THRA] + Rxra/Rxrb/Rxrg
- Triiodothyronine -> the complex of Itgb3 + Itgav
- the complex of Itgb3 + Itgav -> Src
- Src -> Pik3ca group (Pik3ca, Pik3cb, Pik3r1, Pik3r2, 121441780 [PIK3CA_B_D], 121448116 [PIK3CA_B_D], 121448002 [PIK3R1_2_3]) (phosphorylation)
- Pik3ca group -> Atp1a1 group (indirect effect)
- Pik3ca group -> Phosphatidylinositol-3,4,5-trisphosphate
- Pik3ca group -> 121442313 [THRA]/121456123 [THRA]
- Pik3ca group => Rcan2; Hif1a (indirect effect)
- Phosphatidylinositol-3,4,5-trisphosphate -> Akt1/Akt3/Akt2
- Akt1/Akt3/Akt2 -> Mdm2; Tbc1d4; Pfkfb2 (phosphorylation)
- Akt1/Akt3/Akt2 -| Gsk3b; Tsc2; Bad; Foxo1; Casp9 (phosphorylation)
- Tsc2 -| Rheb
- Rheb -> Mtor/121448014 [MTOR]
- Gsk3b -| Ctnnb1 (phosphorylation)
- Mdm2 -| Tp53
- Hif1a => Slc2a1; Pfkp/Pfkl/Pfkm
- Thrb => Ccnd1/121457865 [CCND1]; Gata4; Rcan1; Hif1a; Myc; Myh6/Myh7; Atp2a2/Atp2a3/Atp2a1; Pln; Wnt4; Ctnnb1
- Triiodothyronine --- Thrb; 121442313 [THRA]/121456123 [THRA]
- Thrb -> Pik3ca group
- Pdpk1 -> Akt1/Akt3/Akt2
- 121442313 [THRA]/121456123 [THRA] => Myh6/Myh7; Atp2a2/Atp2a3/Atp2a1; Pln; Wnt4; Ctnnb1; Notch1 group (Notch1, Notch2, Notch3, Notch4); Bmp4
- Thyroxine --- 121442313 [THRA]/121456123 [THRA]
- 121442313 [THRA]/121456123 [THRA] -> 121432295 [ACTB_G1] group (121432295 [ACTB_G1], 121444092 [ACTB_G1], 121444606 [ACTB_G1], 121445957 [ACTB_G1], 121464249 [ACTB_G1], 121464845 [ACTB_G1], 121465257 [ACTB_G1])

## Genes
- Wnt4 (121448785): protein Wnt-4 [K00408]
- Pfkp (121432556): ATP-dependent 6-phosphofructokinase, platelet type isoform X1 [K00850; EC 2.7.1.11]
- Pfkl (121435395): ATP-dependent 6-phosphofructokinase, liver type [K00850; EC 2.7.1.11]
- Pfkm (121441503): ATP-dependent 6-phosphofructokinase, muscle type isoform X1 [K00850; EC 2.7.1.11]
- 121441780: phosphatidylinositol 4,5-bisphosphate 3-kinase catalytic subunit delta isoform-like [K00922; EC 2.7.1.153]
- 121448116: phosphatidylinositol 4,5-bisphosphate 3-kinase catalytic subunit delta isoform isoform X1 [K00922; EC 2.7.1.153]
- Pik3ca (121453059): phosphatidylinositol 4,5-bisphosphate 3-kinase catalytic subunit alpha isoform [K00922; EC 2.7.1.153]
- Pik3cb (121464321): phosphatidylinositol 4,5-bisphosphate 3-kinase catalytic subunit beta isoform isoform X1 [K00922; EC 2.7.1.153]
- Plcg1 (121460138): 1-phosphatidylinositol 4,5-bisphosphate phosphodiesterase gamma-1 isoform X1 [K01116; EC 3.1.4.11]
- Fxyd2 (121438397): sodium/potassium-transporting ATPase subunit gamma isoform X1 [K01538]
- Atp1a1 (121438022): sodium/potassium-transporting ATPase subunit alpha-1 [K01539; EC 7.2.2.13]
- Atp1a2 (121442115): sodium/potassium-transporting ATPase subunit alpha-2 [K01539; EC 7.2.2.13]
- 121442116: sodium/potassium-transporting ATPase subunit alpha-4 [K01539; EC 7.2.2.13]
- Atp1a3 (121450099): sodium/potassium-transporting ATPase subunit alpha-3 isoform X1 [K01539; EC 7.2.2.13]
- Atp1b4 (121439429): protein ATP1B4 [K01540]
- Atp1b1 (121455045): sodium/potassium-transporting ATPase subunit beta-1 [K01540]
- Atp1b2 (121456732): sodium/potassium-transporting ATPase subunit beta-2 isoform X1 [K01540]
- Atp1b3 (121464359): sodium/potassium-transporting ATPase subunit beta-3 [K01540]
- Dio1 (121448732): type I thyroxine 5'-deiodinase [K01562; EC 1.21.99.4]
- Ctnnb1 (121464283): catenin beta-1 [K02105]
- Bad (121454562): bcl2-associated agonist of cell death isoform X1 [K02158]
- Notch1 (121462673): neurogenic locus notch homolog protein 1 [K02599]
- 121448002: phosphatidylinositol 3-kinase regulatory subunit gamma isoform X1 [K02649]
- Pik3r1 (121455952): phosphatidylinositol 3-kinase regulatory subunit alpha isoform X1 [K02649]
- Pik3r2 (121462841): phosphatidylinositol 3-kinase regulatory subunit beta [K02649]
- Prkca (121436286): protein kinase C alpha type [K02677; EC 2.7.11.13]
- Hras (121458090): GTPase HRas [K02833]
- Gsk3b (121461919): glycogen synthase kinase-3 beta isoform X1 [K03083; EC 2.7.11.26]
- Prkacb (121451033): cAMP-dependent protein kinase catalytic subunit beta isoform X1 [K04345; EC 2.7.11.11]
- Prkaca (121455756): cAMP-dependent protein kinase catalytic subunit alpha [K04345; EC 2.7.11.11]
- Raf1 (121443425): RAF proto-oncogene serine/threonine-protein kinase isoform X1 [K04366; EC 2.7.11.1]
- Map2k1 (121466018): dual specificity mitogen-activated protein kinase kinase 1 [K04368; EC 2.7.12.2]
- Map2k2 (121459389): dual specificity mitogen-activated protein kinase kinase 2 [K04369; EC 2.7.12.2]
- Mapk3 (121458143): mitogen-activated protein kinase 3 [K04371; EC 2.7.11.24]
- Mapk1 (121464725): mitogen-activated protein kinase 1 [K04371; EC 2.7.11.24]
- Myc (121461531): myc proto-oncogene protein [K04377]
- Casp9 (121448746): caspase-9 isoform X1 [K04399; EC 3.4.22.62]
- Tp53 (121456449): cellular tumor antigen p53 isoform X1 [K04451]
- Akt1 (121434429): RAC-alpha serine/threonine-protein kinase [K04456; EC 2.7.11.1]
- Akt3 (121435875): RAC-gamma serine/threonine-protein kinase isoform X1 [K04456; EC 2.7.11.1]
- Akt2 (121449224): RAC-beta serine/threonine-protein kinase isoform X1 [K04456; EC 2.7.11.1]
- 121461086: histone acetyltransferase p300 [K04498; EC 2.3.1.48]
- Crebbp (121463856): CREB-binding protein isoform X1 [K04498; EC 2.3.1.48]
- Ccnd1 (121454505): G1/S-specific cyclin-D1 [K04503]
- 121457865: G1/S-specific cyclin-D1 [K04503]
- Ncor1 (121456049): nuclear receptor co-repressor 1 [K04650]
- Bmp4 (121434984): bone morphogenetic protein 4 isoform X1 [K04662]
- 121442313: thyroid hormone receptor alpha [K05547]
- 121456123: thyroid hormone receptor alpha [K05547]
- 121432295: actin, cytoplasmic 1-like [K05692]
- 121444092: actin, cytoplasmic 2 [K05692]
- 121444606: actin, cytoplasmic 2 [K05692]
- 121445957: actin, cytoplasmic 1 [K05692]
- 121464249: actin, cytoplasmic 1-like [K05692]
- 121464845: actin, cytoplasmic 1 [K05692]
- 121465257: actin, cytoplasmic 2-like [K05692]
- Src (121460112): proto-oncogene tyrosine-protein kinase Src isoform X1 [K05704; EC 2.7.10.2]
- Slc9a1 (121448105): sodium/hydrogen exchanger 1 [K05742]
- Pln (121449408): phospholamban [K05852]
- Atp2a2 (121446078): P-type Ca2+ transporter type 2A [K05853; EC 7.2.2.10]
- Atp2a3 (121456310): P-type Ca2+ transporter type 2A [K05853; EC 7.2.2.10]
- Atp2a1 (121457532): P-type Ca2+ transporter type 2A [K05853; EC 7.2.2.10]
- Plcd3 (121436139): 1-phosphatidylinositol 4,5-bisphosphate phosphodiesterase delta-3 isoform X1 [K05857; EC 3.1.4.11]
- Plcd4 (121446742): 1-phosphatidylinositol 4,5-bisphosphate phosphodiesterase delta-4 isoform X1 [K05857; EC 3.1.4.11]
- Plcd1 (121464496): 1-phosphatidylinositol 4,5-bisphosphate phosphodiesterase delta-1 [K05857; EC 3.1.4.11]
- Plcb3 (121454560): 1-phosphatidylinositol 4,5-bisphosphate phosphodiesterase beta-3 [K05858; EC 3.1.4.11]
- Plcb1 (121460033): 1-phosphatidylinositol 4,5-bisphosphate phosphodiesterase beta-1 isoform X1 [K05858; EC 3.1.4.11]
- Plcb4 (121460541): 1-phosphatidylinositol 4,5-bisphosphate phosphodiesterase beta-4 isoform X1 [K05858; EC 3.1.4.11]
- Plcb2 (121465646): 1-phosphatidylinositol 4,5-bisphosphate phosphodiesterase beta-2 isoform X1 [K05858; EC 3.1.4.11]
- Plcg2 (121447066): 1-phosphatidylinositol 4,5-bisphosphate phosphodiesterase gamma-2 [K05859; EC 3.1.4.11]
- Plce1 (121454109): 1-phosphatidylinositol 4,5-bisphosphate phosphodiesterase epsilon-1 [K05860; EC 3.1.4.11]
- Plcz1 (121443270): 1-phosphatidylinositol 4,5-bisphosphate phosphodiesterase zeta-1 [K05861; EC 3.1.4.11]
- Kat2a (121442503): histone acetyltransferase KAT2A isoform X1 [K06062; EC 2.3.1.48]
- Kat2b (121450516): histone acetyltransferase KAT2B isoform X1 [K06062; EC 2.3.1.48]
- 121438918: LOW QUALITY PROTEIN: histone deacetylase 1-like [K06067; EC 3.5.1.98]
- 121443315: LOW QUALITY PROTEIN: histone deacetylase 1-like [K06067; EC 3.5.1.98]
- 121443415: LOW QUALITY PROTEIN: histone deacetylase 1-like [K06067; EC 3.5.1.98]
- Hdac1 (121448269): histone deacetylase 1 [K06067; EC 3.5.1.98]
- Hdac2 (121449324): histone deacetylase 2 [K06067; EC 3.5.1.98]
- Pdpk1 (121463628): 3-phosphoinositide-dependent protein kinase 1 [K06276; EC 2.7.11.1]
- Itgav (121439259): integrin alpha-V isoform X1 [K06487]
- Itgb3 (121436323): integrin beta-3 [K06493]
- Mdm2 (121460179): E3 ubiquitin-protein ligase Mdm2 [K06643; EC 2.3.2.27]
- Foxo1 (121452809): forkhead box protein O1 [K07201]
- Mtor (121441746): serine/threonine-protein kinase mTOR [K07203; EC 2.7.11.1]
- 121448014: serine/threonine-protein kinase mTOR [K07203; EC 2.7.11.1]
- Tsc2 (121463682): tuberin isoform X1 [K07207]
- Rheb (121439898): GTP-binding protein Rheb [K07208]
- Slc2a1 (121448106): solute carrier family 2, facilitated glucose transporter member 1 [K07299]
- Dio3 (121434456): thyroxine 5-deiodinase [K07754; EC 1.21.99.3]
- Kras (121466497): GTPase KRas isoform X1 [K07827]
- Nras (121437938): GTPase NRas [K07828]
- Slc16a10 (121449064): MFS transporter, MCT family, solute carrier family 16 (monocarboxylic acid transporters), member 10 [K08187]
- Hif1a (121452243): hypoxia-inducible factor 1-alpha isoform X1 [K08268]
- Thrb (121455046): thyroid hormone receptor beta [K08362]
- Rxra (121462656): retinoic acid receptor RXR-alpha isoform X1 [K08524]
- Rxrb (121435256): retinoic acid receptor RXR-beta isoform X1 [K08525]
- Rxrg (121455121): retinoic acid receptor RXR-gamma isoform X1 [K08526]
- Esr1 (121466556): estrogen receptor isoform X1 [K08550]
- Slco1c1 (121435867): solute carrier organic anion transporter family, member 1C [K08747]
- Gata4 (121460883): transcription factor GATA-4 isoform X1 [K09183]
- 121442179: signal transducer and activator of transcription 1-like [K11220]
- 121458866: signal transducer and activator of transcription 1 [K11220]
- Ncoa2 (121458254): nuclear receptor coactivator 2 [K11255]
- Ncoa3 (121460180): nuclear receptor coactivator 3 [K11256; EC 2.3.1.48]
- Hdac3 (121453657): histone deacetylase 3 [K11404; EC 3.5.1.98]
- Sin3a (121438235): paired amphipathic helix protein Sin3a [K11644]
- Med17 (121451583): mediator of RNA polymerase II transcription subunit 17 [K15133]
- Med30 (121461371): mediator of RNA polymerase II transcription subunit 30 [K15143]
- Med4 (121457314): mediator of RNA polymerase II transcription subunit 4 [K15146]
- Med16 (121459660): mediator of RNA polymerase II transcription subunit 16 [K15159]
- 121444960: mediator of RNA polymerase II transcription subunit 12 isoform X1 [K15162]
- Med12l (121452981): mediator of RNA polymerase II transcription subunit 12-like protein isoform X1 [K15162]
- Med13l (121444183): mediator of RNA polymerase II transcription subunit 13 [K15164]
- Med13 (121456191): mediator of RNA polymerase II transcription subunit 13 [K15164]
- 121457016: mediator of RNA polymerase II transcription subunit 24 isoform X1 [K15167]
- Med27 (121462876): mediator of RNA polymerase II transcription subunit 27 [K15170]
- Myh6 (121434838): myosin-6 isoform X1 [K17751]
- Myh7 (121434863): myosin-7 [K17751]
- Rcan1 (121461962): calcipressin-1 isoform X1 [K17901]
- Tbc1d4 (121460202): TBC1 domain family member 4 isoform X1 [K17902]
- Rcan2 (121450748): calcipressin-2 [K17903]
- Dio2 (121452546): type II thyroxine 5'-deiodinase [K17904; EC 1.21.99.4]
- Pfkfb2 (121446048): 6-phosphofructo-2-kinase/fructose-2, 6-bisphosphatase 2 isoform X1 [K19029; EC 2.7.1.105, 3.1.3.46]
- Prkcb (121458065): protein kinase C beta type [K19662; EC 2.7.11.13]
- Prkcg (121449728): protein kinase C gamma type [K19663; EC 2.7.11.13]
- Notch2 (121437905): neurogenic locus notch homolog protein 2 [K20994]
- Notch3 (121432424): neurogenic locus notch homolog protein 3 [K20995]
- Notch4 (121435218): neurogenic locus notch homolog protein 4 [K20996]
